Organism: Candidatus Kinetoplastidibacterium kentomonadis. Proteins placed by automatic annotation (unreviewed entries).

Other members. Genes: acpP (CKSOR_00444, A0A3Q8ERH1)

Pathway: KDO(2)-lipid A biosynthesis (glycolipid biosynthesis) in Candidatus Kinetoplastidibacterium kentomonadis.
